Protein pupylation in Dietzia natronolimnaea

Class: Protein modification. Proteins placed by automatic annotation (unreviewed entries).

Other members. Genes: pafA (CEY15_01480, A0A2A2WUI9)
